Organism: Homo sapiens
Evidence: text mining, prediction, high-throughput screens or automatic expansion of pathway diagrams; not curated as such by hand

Text-mined or predicted regulation:
Transcription factors without a cited paper, each regulates transcription of [this gene product]: ATF2, BATF, BCL11A, HOXA9, JUNB, MEF2A, MEF2C, RUNX3, STAT5A, TCF7, ZBED1 [ReMap, DoRothEA confidence D]; CTCF, EGR1 [PAZAR, DoRothEA confidence D]

Target: LINC00158
Identifier: P58513
Protein name: Putative uncharacterized protein encoded by LINC00158